Organism: Peromyscus maniculatus bairdii. Proteins placed by automatic annotation (unreviewed entries).

Member: glycogen(starch) synthase (EC 2.4.1.11). Genes: Gys2 (A0A6I9L3P5), Gys1 (A0A6I9LPP5)
  [(1->4)-alpha-D-glucosyl](n) + UDP-alpha-D-glucose = [(1->4)-alpha-D-glucosyl](n+1) + UDP + H(+) [RHEA:18549]
Member: UTP--glucose-1-phosphate uridylyltransferase (EC 2.7.7.9). Genes: Ugp2 (A0A6I9L8J9)
  alpha-D-glucose 1-phosphate + UTP + H(+) = UDP-alpha-D-glucose + diphosphate [RHEA:19889]

Pathway: glycogen biosynthesis (glycan biosynthesis) in Peromyscus maniculatus bairdii.
